Adenosylcobalamin biosynthesis in Candidatus Kuenenia stuttgartensis

Class: Cofactor biosynthesis. Proteins placed by automatic annotation (unreviewed entries).

Sub-pathway: cob(II)yrinate a,c-diamide from sirohydrochlorin (anaerobic route)
Step 6 of 10: cobalt-precorrin-5B (C(1))-methyltransferase (EC 2.1.1.195). Genes: cbiD (KSMBR1_3526, Q1Q3S3)
  Co-precorrin-5B + S-adenosyl-L-methionine = Co-precorrin-6A + S-adenosyl-L-homocysteine [RHEA:26285]
Step 10 of 10: cobyrinate a,c-diamide synthase (glutamine-hydrolyzing) (EC 6.3.5.11). Genes: cobB (KSMBR1_2990, Q1PXP8)
  cob(II)yrinate + 2 L-glutamine + 2 ATP + 2 H2O = cob(II)yrinate a,c diamide + 2 L-glutamate + 2 ADP + 2 phosphate + 2 H(+) [RHEA:26289]

Sub-pathway: adenosylcobalamin from cob(II)yrinate a,c-diamide
Step 5 of 7: adenosylcobinamide-phosphate guanylyltransferase (EC 2.7.7.62); adenosylcobinamide kinase (EC 2.7.1.156). Genes: cobU (KSMBR1_3950, Q1Q796)
  adenosylcob(III)inamide phosphate + GTP + H(+) = adenosylcob(III)inamide-GDP + diphosphate [RHEA:22712]
  adenosylcob(III)inamide + GTP = adenosylcob(III)inamide phosphate + GDP + H(+) [RHEA:15765]
  adenosylcob(III)inamide + ATP = adenosylcob(III)inamide phosphate + ADP + H(+) [RHEA:15769]
Step 7 of 7: adenosylcobinamide-GDP ribazoletransferase (EC 2.7.8.26). Genes: cobS (KSMBR1_3951, A0A2C9CLG0)
  alpha-ribazole 5'-phosphate + adenosylcob(III)inamide-GDP = adenosylcob(III)alamin 5'-phosphate + GMP + H(+) [RHEA:23560]
  alpha-ribazole + adenosylcob(III)inamide-GDP = adenosylcob(III)alamin + GMP + H(+) [RHEA:16049]

Not placed at a step:
Member: threonine-phosphate decarboxylase (EC 4.1.1.81). Genes: cobD (KSMBR1_0203, Q1Q375)
  O-phospho-L-threonine + H(+) = (R)-1-aminopropan-2-yl phosphate + CO2 [RHEA:11492]
Other members. Genes: KSMBR1_3632 (Q1Q0L1), cbiP (KSMBR1_0204, Q1Q378), cbiB (KSMBR1_0608, A0A2C9CBN7), cobK (KSMBR1_3457, A0A2C9CJU9), cbiE (KSMBR1_3527, A0A2C9CJZ7), cobI (KSMBR1_3532, A0A2C9CK32), KSMBR1_3525 (A0A2C9CK74), cobA_3 (KSMBR1_3670, A0A2C9CKP3)
